Pathway: Naphthalene degradation - eko
KEGG pathway eko00626
Organism: eko
Projected from a reference pathway through KEGG orthologs, so not all of it need apply to this organism.
Class: Metabolism > Xenobiotics biodegradation and metabolism

Reactions:
  1-Hydroxymethylnaphthalene => 1-Naphthaldehyde. 1-Hydroxymethylnaphthalene + NAD+ <=> 1-Naphthaldehyde + NADH + H+ (R06917, EC 1.1.1.1). Catalysed by S-(hydroxymethyl)glutathione dehydrogenase / alcohol dehydrogenase: EKO11_3486; acetaldehyde dehydrogenase / alcohol dehydrogenase: EKO11_2613; alcohol dehydrogenase, propanol-preferring: EKO11_2342; alcohol dehydrogenase: EKO11_0136, EKO11_2928.
  (2-Naphthyl)methanol => 2-Naphthaldehyde. (2-Naphthyl)methanol + NAD+ <=> 2-Naphthaldehyde + NADH + H+ (R06927, EC 1.1.1.1). Catalysed by S-(hydroxymethyl)glutathione dehydrogenase / alcohol dehydrogenase: EKO11_3486; acetaldehyde dehydrogenase / alcohol dehydrogenase: EKO11_2613; alcohol dehydrogenase, propanol-preferring: EKO11_2342; alcohol dehydrogenase: EKO11_0136, EKO11_2928.
